AGORA2 Clostridium stercorarium subsp leptospartum DSM 9219: genome-scale metabolic model of Clostridium stercorarium subsp leptospartum DSM 9219 (version 2.01)
AGORA2 reconstructs the metabolism of human-associated microbes: drafts from KBase/ModelSEED refined with the DEMETER pipeline (Heinken et al. 2023, PMID 36658342).

The model has 1006 reactions, 933 metabolites and 584 genes. Metabolites by compartment: cytosol 822, extracellular space 111.

Subsystems (reactions, genes):
- Glycerophospholipid metabolism: 145, 15
- Exchange/demand reaction: 119, 108
- Transport, extracellular: 117, 89
- Fatty acid synthesis: 101, 11
- Cell wall biosynthesis: 44, 15
- Nucleotide interconversion: 39, 24
- Glycolysis/gluconeogenesis: 27, 23
- Folate metabolism: 21, 14
- Valine, leucine, and isoleucine metabolism: 19, 9
- Pentose phosphate pathway: 19, 20
- Peptide metabolism: 18, 2
- Pyruvate metabolism: 16, 16
- Methionine and cysteine metabolism: 16, 14
- Arginine and proline metabolism: 15, 14
- NAD metabolism: 15, 9
- Fructose and mannose metabolism: 14, 15
- Citric acid cycle: 13, 10
- Ubiquinone and other terpenoid-quinone biosynthesis: 13, 0
- Glycine, serine, alanine, and threonine metabolism: 12, 14
- Purine synthesis: 11, 10
- Pyrimidine synthesis: 11, 15
- Histidine metabolism: 11, 14
- Terpenoid backbone biosynthesis: 11, 9
- Pentose and glucuronate interconversions: 10, 10
- Aminosugar metabolism: 10, 15
- Phenylalanine metabolism: 10, 11
- Purine catabolism: 8, 5
- Thiamine metabolism: 8, 9
- Tryptophan metabolism: 8, 7
- Reactions with no subsystem: 8, 2
- Vitamin B12 metabolism: 7, 2
- CoA synthesis: 7, 6
- Alanine and aspartate metabolism: 7, 8
- Pyrimidine catabolism: 7, 4
- Lysine metabolism: 6, 6
- Plant polysaccharide degradation: 6, 4
- Starch and sucrose metabolism: 6, 9
- Galactose metabolism: 6, 13
- Glutamate metabolism: 6, 9
- Urea cycle: 5, 6
- Vitamin B6 metabolism: 4, 3
- Nucleotide salvage pathway: 4, 3
- Cholesterol metabolism: 4, 4
- Unassigned: 4, 5
- Propanoate metabolism: 3, 6
- Beta-alanine metabolism: 3, 1
- Biotin metabolism: 3, 2
- Vitamin B2 metabolism: 3, 3
- Glyoxylate and dicarboxylate metabolism: 3, 5
- Tyrosine metabolism: 3, 5
- Fatty acid oxidation: 2, 3
- Glutathione metabolism: 2, 2
- Sulfur metabolism: 2, 4
- ROS detoxification: 2, 2
- Aminobenzoate degradation: 1, 1
- Butanoate metabolism: 1, 3
- Heme synthesis: 1, 1
- Lipopolysaccharide biosynthesis: 1, 1
- tRNA Charging: 1, 1
- Tetrahydrobiopterin metabolism: 1, 1
- Miscellaneous: 1, 0
- Squalene and cholesterol synthesis: 1, 0
- Nitrogen metabolism: 1, 2
- Naphthalene degradation: 1, 2
- Oxidative phosphorylation: 1, 1
- Biosynthesis of siderophore group nonribosomal peptides: 1, 2